A KEGG organism pathway
Organism: Ehrlichia sp. JZT12 (Prokaryotes > Bacteria > Alphaproteobacteria > Ehrlichia)
Projected from a reference pathway through KEGG orthologs, so not all of it need apply to this organism.

[Reaction sequence 1 (genes listed for only part of it)]
1) D-Glyceraldehyde 3-phosphate + Pyruvate <=> 1-Deoxy-D-xylulose 5-phosphate. Reaction R05636. No gene is listed for this step.
2) 1-Deoxy-D-xylulose 5-phosphate => 2-C-Methyl-D-erythritol 4-phosphate. Reaction R05688. No gene is listed for this step.
3) 2-C-Methyl-D-erythritol 4-phosphate => 4-(Cytidine 5'-diphospho)-2-C-methyl-D-erythritol. 2-C-Methyl-D-erythritol 4-phosphate + CTP <=> 4-(Cytidine 5'-diphospho)-2-C-methyl-D-erythritol + Diphosphate (R05633, EC 2.7.7.60). Catalysed by 2-C-methyl-D-erythritol 4-phosphate cytidylyltransferase / 2-C-methyl-D-erythritol 2,4-cyclodiphosphate synthase: K6025_00075.
4) 4-(Cytidine 5'-diphospho)-2-C-methyl-D-erythritol => 2-Phospho-4-(cytidine 5'-diphospho)-2-C-methyl-D-erythritol. 4-(Cytidine 5'-diphospho)-2-C-methyl-D-erythritol + ATP <=> 2-Phospho-4-(cytidine 5'-diphospho)-2-C-methyl-D-erythritol + ADP (R05634, EC 2.7.1.148). Catalysed by 4-diphosphocytidyl-2-C-methyl-D-erythritol kinase: K6025_02415.
5) 2-Phospho-4-(cytidine 5'-diphospho)-2-C-methyl-D-erythritol => 2-C-Methyl-D-erythritol 2,4-cyclodiphosphate. 2-Phospho-4-(cytidine 5'-diphospho)-2-C-methyl-D-erythritol <=> 2-C-Methyl-D-erythritol 2,4-cyclodiphosphate + CMP (R05637, EC 4.6.1.12). Catalysed by 2-C-methyl-D-erythritol 2,4-cyclodiphosphate synthase: ispF (K6025_00080); 2-C-methyl-D-erythritol 4-phosphate cytidylyltransferase / 2-C-methyl-D-erythritol 2,4-cyclodiphosphate synthase: K6025_00075.
6) 2-C-Methyl-D-erythritol 2,4-cyclodiphosphate => 1-Hydroxy-2-methyl-2-butenyl 4-diphosphate. Reaction R08689 or R10859. No gene is listed for this step.
7) 1-Hydroxy-2-methyl-2-butenyl 4-diphosphate => Isopentenyl diphosphate. 1-Hydroxy-2-methyl-2-butenyl 4-diphosphate + 2 Reduced ferredoxin + 2 H+ <=> Isopentenyl diphosphate + 2 Oxidized ferredoxin + H2O (R05884, EC 1.17.7.4). Catalysed by 4-hydroxy-3-methylbut-2-en-1-yl diphosphate reductase: ispH (K6025_03855).
8) Isopentenyl diphosphate <=> Dimethylallyl diphosphate. Reaction R01123. No gene is listed for this step.

[Reaction sequence 2 (genes listed for only part of it)]
1) Dimethylallyl diphosphate + Isopentenyl diphosphate => Geranyl diphosphate. Dimethylallyl diphosphate + Isopentenyl diphosphate <=> Diphosphate + Geranyl diphosphate (R01658, EC 2.5.1.1). Catalysed by farnesyl diphosphate synthase: K6025_04090.
2) Geranyl diphosphate + Isopentenyl diphosphate => trans,trans-Farnesyl diphosphate. Geranyl diphosphate + Isopentenyl diphosphate <=> Diphosphate + trans,trans-Farnesyl diphosphate (R02003, EC 2.5.1.10). Catalysed by farnesyl diphosphate synthase: K6025_04090.
3) trans,trans-Farnesyl diphosphate + Isopentenyl diphosphate => Geranylgeranyl diphosphate. Reaction R02061. No gene is listed for this step.

[Further reactions]
* 1-Hydroxy-2-methyl-2-butenyl 4-diphosphate => Dimethylallyl diphosphate. Dimethylallyl diphosphate + 2 Oxidized ferredoxin + H2O <=> 1-Hydroxy-2-methyl-2-butenyl 4-diphosphate + 2 Reduced ferredoxin + 2 H+ (R08210, EC 1.17.7.4). Catalysed by 4-hydroxy-3-methylbut-2-en-1-yl diphosphate reductase: ispH.

This pathway is Terpenoid backbone biosynthesis - Ehrlichia sp. JZT12.
KEGG pathway ehj00900
Class: Metabolism > Metabolism of terpenoids and polyketides
